MapMan bin: Photosynthesis > calvin cycle > ribulose-1,5-bisphosphat carboxylase/oxygenase (RuBisCo) activity > RuBisCo regulation > lysine N-methyltransferase (RbcMT)
Species: Selaginella moellendorffii
Database: MapMan bin assignment (PLAZA 5.0)
Identifier: 1.2.1.3.1
Parent bin: Photosynthesis > calvin cycle > ribulose-1,5-bisphosphat carboxylase/oxygenase (RuBisCo) activity > RuBisCo regulation

Genes assigned to this bin (1):
- SMO367G0558
